Organism: Oryza sativa Kitaake
Source: MapMan bin assignment (PLAZA 5.0)

Genes assigned to this bin (1):
- OsKitaake03g010200

MapMan bin: Chromatin organisation > DNA methylation > RNA-directed DNA methylation (RdDM) pathway > de novo DNA methylase (DRM)
Identifier: 12.5.1.11
Parent bin: Chromatin organisation > DNA methylation > RNA-directed DNA methylation (RdDM) pathway
